Formaldehyde degradation in Xanthobacter versatilis

Class: One-carbon metabolism. Proteins placed by automatic annotation (unreviewed entries).

Sub-pathway: formate from formaldehyde (H(4)MPT route)
Step 3 of 5: methenyltetrahydromethanopterin cyclohydrolase (EC 3.5.4.27). Genes: mch (Xaut_1788, A7IG90)
  5,10-methenyl-5,6,7,8-tetrahydromethanopterin + H2O = N(5)-formyl-5,6,7,8-tetrahydromethanopterin + H(+) [RHEA:19053]
Step 4 of 5: formylmethanofuran--tetrahydromethanopterin N-formyltransferase (EC 2.3.1.101). Genes: ffsA (Xaut_1794, A7IG96)
  N-formylmethanofuran + 5,6,7,8-tetrahydromethanopterin + H(+) = N(5)-formyl-5,6,7,8-tetrahydromethanopterin + methanofuran [RHEA:18061]
